7,8-dihydroneopterin triphosphate biosynthesis in Lactiplantibacillus xiangfangensis

Class: Cofactor biosynthesis. Proteins placed by automatic annotation (unreviewed entries).

Sub-pathway: 7,8-dihydroneopterin triphosphate from GTP
Step 1 of 1: GTP cyclohydrolase I (EC 3.5.4.16). Genes: folE (IV64_GL001101, A0A0R2MLJ1)
  GTP + H2O = 7,8-dihydroneopterin 3'-triphosphate + formate + H(+) [RHEA:17473]
